Ethylene mediated signaling

Organism: Medicago truncatula
Source: Plant Reactome R-MTR-5225756; GO: ethylene-activated signaling pathway (GO:0009873)

Inferred computationally, by protein orthology, from the curated rice pathway; names of forms and residue numbers follow that pathway's proteins.

Parent pathway: Ethylene biosynthesis and signaling

Steps:

1. Transcription of OsETR2
Outputs: Homologues of OsETR2
Compartment: nucleoplasm
Positive regulators: LOC11405766
Where:
  Homologues of OsETR2 = any of LOC25484398, LOC11431291, LOC25483020, LOC11430582

Genes (5): LOC11405766, LOC11430582, LOC11431291, LOC25483020, LOC25484398